Organism: Chara braunii
Source: MapMan bin assignment (PLAZA 5.0)

Factor (1):
CBR_g29672

MapMan bin: Chromatin organisation > nucleosome remodeling > other chromatin remodeling activities > SMARCAL1-like group
Identifier: 12.4.8.4
Parent bin: Chromatin organisation > nucleosome remodeling > other chromatin remodeling activities
Child terms with annotated genes: Chromatin organisation > nucleosome remodeling > other chromatin remodeling activities > SMARCAL1-like group > chromatin remodeling factor (SMARCAL1) (1)
